Pantothenate and CoA biosynthesis - Fulvivirga ligni
KEGG pathway flw00770
Organism: Fulvivirga ligni (Prokaryotes > Bacteria > Bacteroidota > Fulvivirga)
Projected from a reference pathway through KEGG orthologs, so not all of it need apply to this organism.
Class: Metabolism > Metabolism of cofactors and vitamins

Pantothenate biosynthesis, valine/L-aspartate => pantothenate (module M00119, complete in this genome):
1) L-Valine <=> 3-Methyl-2-oxobutanoic acid. L-Valine + 2-Oxoglutarate <=> 3-Methyl-2-oxobutanoic acid + L-Glutamate (R01214, EC 2.6.1.42). Catalysed by branched-chain amino acid aminotransferase: LVD16_04340, LVD16_07430, LVD16_07775, LVD16_08970.
2) 3-Methyl-2-oxobutanoic acid => 2-Dehydropantoate. 5,10-Methylenetetrahydrofolate + 3-Methyl-2-oxobutanoic acid + H2O <=> Tetrahydrofolate + 2-Dehydropantoate (R01226, EC 2.1.2.11). Catalysed by 3-methyl-2-oxobutanoate hydroxymethyltransferase: panB (LVD16_01020).
3) 2-Dehydropantoate <=> (R)-Pantoate. (R)-Pantoate + NADP+ <=> 2-Dehydropantoate + NADPH + H+ (R02472, EC 1.1.1.169). Catalysed by 2-dehydropantoate 2-reductase: LVD16_19045.
4) New starting compound: L-Aspartate => beta-Alanine. L-Aspartate <=> beta-Alanine + CO2 (R00489, EC 4.1.1.11). Catalysed by aspartate 1-decarboxylase: LVD16_06060.
5) (R)-Pantoate + beta-Alanine => Pantothenate. ATP + (R)-Pantoate + beta-Alanine <=> AMP + Diphosphate + Pantothenate (R02473, EC 6.3.2.1). Catalysed by pantoate--beta-alanine ligase: panC (LVD16_06055).

Coenzyme A biosynthesis, pantothenate => CoA (module M00120, complete in this genome):
1) Pantothenate => D-4'-Phosphopantothenate. ATP + Pantothenate <=> ADP + D-4'-Phosphopantothenate (R03018, EC 2.7.1.33). Catalysed by type III pantothenate kinase: LVD16_01365, LVD16_02950.
2) D-4'-Phosphopantothenate => (R)-4'-Phosphopantothenoyl-L-cysteine. CTP + D-4'-Phosphopantothenate + L-Cysteine <=> CMP + Diphosphate + (R)-4'-Phosphopantothenoyl-L-cysteine (R04231, EC 6.3.2.5). Catalysed by phosphopantothenoylcysteine decarboxylase / phosphopantothenate---cysteine ligase: coaBC (LVD16_26735).
3) (R)-4'-Phosphopantothenoyl-L-cysteine => Pantetheine 4'-phosphate. (R)-4'-Phosphopantothenoyl-L-cysteine <=> Pantetheine 4'-phosphate + CO2 (R03269, EC 4.1.1.36). Catalysed by phosphopantothenoylcysteine decarboxylase / phosphopantothenate---cysteine ligase: coaBC.
4) Pantetheine 4'-phosphate <=> Dephospho-CoA. ATP + Pantetheine 4'-phosphate <=> Diphosphate + Dephospho-CoA (R03035, EC 2.7.7.3). Catalysed by pantetheine-phosphate adenylyltransferase: coaD (LVD16_08455).
5) Dephospho-CoA => CoA. ATP + Dephospho-CoA <=> ADP + CoA (R00130, EC 2.7.1.24). Catalysed by dephospho-CoA kinase: coaE (LVD16_03995).

Further reactions:
* CoA + Apo-[acyl-carrier protein] => Acyl-carrier protein + Adenosine 3',5'-bisphosphate. CoA + Apo-[acyl-carrier protein] <=> Adenosine 3',5'-bisphosphate + Acyl-carrier protein (R01625, EC 2.7.8.-). Catalysed by 4'-phosphopantetheinyl transferase: LVD16_24395.
* Acyl-carrier protein => Pantetheine 4'-phosphate + Apo-[acyl-carrier protein]. Acyl-carrier protein + H2O <=> Pantetheine 4'-phosphate + Apo-[acyl-carrier protein] (R01623, EC 3.1.4.14). Catalysed by acyl carrier protein phosphodiesterase: LVD16_09580.
* Pyruvate => (S)-2-Acetolactate. (S)-2-Acetolactate + CO2 <=> 2 Pyruvate (R00226, EC 2.2.1.6). Catalysed by acetolactate synthase I/II/III large subunit: ilvB (LVD16_08980); acetolactate synthase I/III small subunit: ilvN (LVD16_08985).
* (S)-2-Acetolactate => (R)-2,3-Dihydroxy-3-methylbutanoate. (R)-2,3-Dihydroxy-3-methylbutanoate + NADP+ <=> (S)-2-Acetolactate + NADPH + H+ (R04439, EC 1.1.1.86). Catalysed by ketol-acid reductoisomerase: ilvC (LVD16_08990).
* (R)-2,3-Dihydroxy-3-methylbutanoate => 3-Methyl-2-oxobutanoic acid. (R)-2,3-Dihydroxy-3-methylbutanoate <=> 3-Methyl-2-oxobutanoic acid + H2O (R04441, EC 4.2.1.9). Catalysed by dihydroxy-acid dehydratase: ilvD (LVD16_08975).
* Pantetheine => Pantetheine 4'-phosphate. ATP + Pantetheine <=> ADP + Pantetheine 4'-phosphate (R02971, EC 2.7.1.33). Catalysed by type III pantothenate kinase: LVD16_01365, LVD16_02950.
* N-((R)-Pantothenoyl)-L-cysteine => (R)-4'-Phosphopantothenoyl-L-cysteine. ATP + N-((R)-Pantothenoyl)-L-cysteine <=> ADP + (R)-4'-Phosphopantothenoyl-L-cysteine (R04391, EC 2.7.1.33). Catalysed by type III pantothenate kinase: LVD16_01365, LVD16_02950.

Modules complete in this genome:
* Valine/isoleucine biosynthesis, pyruvate => valine / 2-oxobutanoate => isoleucine (M00019)
* Pantothenate biosynthesis, valine/L-aspartate => pantothenate (M00119)
* Coenzyme A biosynthesis, pantothenate => CoA (M00120)
